A KEGG organism pathway
Organism: Xanthomonas rydalmerensis (Prokaryotes > Bacteria > other Gammaproteobacteria > Xanthomonas)
Derived from the reference map by orthology, which does not show that the pathway is active here.
Only part of this genome's gene assignments is listed here.

## Reaction sequence 1 (genes listed for only part of it)
(1) Pantothenate => D-4'-Phosphopantothenate. Reaction R03018.
(2) D-4'-Phosphopantothenate => (R)-4'-Phosphopantothenoyl-L-cysteine. CTP + D-4'-Phosphopantothenate + L-Cysteine <=> CMP + Diphosphate + (R)-4'-Phosphopantothenoyl-L-cysteine (R04231, EC 6.3.2.5). Catalysed by phosphopantothenoylcysteine decarboxylase / phosphopantothenate---cysteine ligase: coaBC (QN244_02230).
(3) (R)-4'-Phosphopantothenoyl-L-cysteine => Pantetheine 4'-phosphate. (R)-4'-Phosphopantothenoyl-L-cysteine <=> Pantetheine 4'-phosphate + CO2 (R03269, EC 4.1.1.36). Catalysed by phosphopantothenoylcysteine decarboxylase / phosphopantothenate---cysteine ligase: coaBC.
(4) Pantetheine 4'-phosphate <=> Dephospho-CoA. ATP + Pantetheine 4'-phosphate <=> Diphosphate + Dephospho-CoA (R03035, EC 2.7.7.3). Catalysed by pantetheine-phosphate adenylyltransferase: coaD (QN244_13715).
(5) Dephospho-CoA => CoA. ATP + Dephospho-CoA <=> ADP + CoA (R00130, EC 2.7.1.24). Catalysed by dephospho-CoA kinase: coaE (QN244_05540).

## Reaction sequence 2 (genes listed for only part of it)
(1) L-Valine <=> 3-Methyl-2-oxobutanoic acid. Reaction R01214.
(2) 3-Methyl-2-oxobutanoic acid => 2-Dehydropantoate. 5,10-Methylenetetrahydrofolate + 3-Methyl-2-oxobutanoic acid + H2O <=> Tetrahydrofolate + 2-Dehydropantoate (R01226, EC 2.1.2.11). Catalysed by 3-methyl-2-oxobutanoate hydroxymethyltransferase: panB (QN244_11500).
(3) 2-Dehydropantoate <=> (R)-Pantoate. (R)-Pantoate + NADP+ <=> 2-Dehydropantoate + NADPH + H+ (R02472, EC 1.1.1.169). Catalysed by 2-dehydropantoate 2-reductase: panE (QN244_01560).
(4) New starting compound: L-Aspartate => beta-Alanine. Reaction R00489.
(5) (R)-Pantoate + beta-Alanine => Pantothenate. ATP + (R)-Pantoate + beta-Alanine <=> AMP + Diphosphate + Pantothenate (R02473, EC 6.3.2.1). Catalysed by pantoate--beta-alanine ligase: panC (QN244_11495).

## Further reactions
Pantetheine 4'-phosphate <=> Dephospho-CoA. Dephospho-CoA + H2O <=> Pantetheine 4'-phosphate + AMP (R03036, EC 3.6.1.9). Catalysed by nucleoside triphosphate diphosphatase: mazG (QN244_06395).
Pyruvate => (S)-2-Acetolactate. (S)-2-Acetolactate + CO2 <=> 2 Pyruvate (R00226, EC 2.2.1.6). Catalysed by acetolactate synthase I/II/III large subunit: ilvG (QN244_04680).
(S)-2-Acetolactate => (R)-2,3-Dihydroxy-3-methylbutanoate. (R)-2,3-Dihydroxy-3-methylbutanoate + NADP+ <=> (S)-2-Acetolactate + NADPH + H+ (R04439, EC 1.1.1.86). Catalysed by ketol-acid reductoisomerase: ilvC (QN244_04685).
(R)-2,3-Dihydroxy-3-methylbutanoate => 3-Methyl-2-oxobutanoic acid. (R)-2,3-Dihydroxy-3-methylbutanoate <=> 3-Methyl-2-oxobutanoic acid + H2O (R04441, EC 4.2.1.9). Catalysed by dihydroxy-acid dehydratase: ilvD (QN244_01905).

The pathway described above: Pantothenate and CoA biosynthesis - Xanthomonas rydalmerensis
KEGG pathway xry00770
Class: Metabolism > Metabolism of cofactors and vitamins

## Modules complete in this genome
Valine/isoleucine biosynthesis, pyruvate => valine / 2-oxobutanoate => isoleucine (M00019)
Pantothenate biosynthesis, valine/L-aspartate => pantothenate (M00119)
Coenzyme A biosynthesis, pantothenate => CoA (M00120)
